Bacterial secretion system - Acidiferrobacter sp. SPIII_3
KEGG pathway acii03070
Organism: Acidiferrobacter sp. SPIII_3 (Prokaryotes > Bacteria > other Gammaproteobacteria > Acidiferrobacter)
Projected from a reference pathway through KEGG orthologs, so not all of it need apply to this organism.
Class: Environmental Information Processing > Membrane transport

Genes:
- C4901_07440: TolC family protein [K12340]
- C4901_08330: hypothetical protein [K12340]
- C4901_16140: hypothetical protein [K12340]
- gspD (C4901_04955): type II secretion system protein GspD [K02453]
- C4901_13120: hypothetical protein [K02453]
- C4901_04950: hypothetical protein [K02452]
- gspF (C4901_04965): type II secretion system protein GspF [K02455]
- C4901_13180: hypothetical protein [K02455]
- gspG (C4901_04970): type II secretion system protein GspG [K02456]
- gspG (C4901_13185): type II secretion system protein GspG [K02456]
- gspH (C4901_04975): type II secretion system protein GspH [K02457]
- C4901_13190: hypothetical protein [K02457]
- gspI (C4901_04980): type II secretion system protein GspI [K02458]
- gspJ (C4901_04985): type II secretion system protein GspJ [K02459]
- C4901_04990: hypothetical protein [K02460]
- C4901_04995: hypothetical protein [K02461]
- C4901_05000: hypothetical protein [K02462]
- gspE (C4901_04960): type II secretion system protein GspE [K02454; EC 7.4.2.8]
- C4901_13150: hypothetical protein [K02454; EC 7.4.2.8]
- C4901_13175: general secretion pathway protein GspE [K02454; EC 7.4.2.8]
- secD (C4901_11375): protein translocase subunit SecD [K03072]
- C4901_11370: protein translocase subunit SecF [K03074]
- C4901_14190: preprotein translocase subunit SecE [K03073]
- C4901_04545: preprotein translocase subunit SecG [K03075]
- C4901_14025: preprotein translocase subunit SecY [K03076]
- yajC (C4901_11380): preprotein translocase subunit YajC [K03210]
- C4901_17115: membrane protein insertase YidC [K03217]
- C4901_03450: preprotein translocase subunit SecA [K03070; EC 7.4.2.8]
- C4901_01900: signal recognition particle-docking protein FtsY [K03110]
- secB (C4901_00850): protein-export chaperone SecB [K03071]
- C4901_10900: signal recognition particle protein [K03106; EC 3.6.5.4]
- C4901_03185: twin-arginine translocase subunit TatA [K03116]
- C4901_03190: hypothetical protein [K03117]
- tatC (C4901_03195): twin-arginine translocase subunit TatC [K03118]
